L-threonine biosynthesis in Pyxidicoccus fallax

Class: Amino-acid biosynthesis. Proteins placed by automatic annotation (unreviewed entries).

Sub-pathway: L-threonine from L-aspartate
Step 1 of 5: aspartate kinase (EC 2.7.2.4). Genes: HG543_16275 (A0A848LBU9), HG543_49750 (A0A848LZC9), HG543_49450 (A0A848LZT8)
  L-aspartate + ATP = 4-phospho-L-aspartate + ADP [RHEA:23776]
Step 1 of 5: aspartate kinase (EC 2.7.2.4); homoserine dehydrogenase (EC 1.1.1.3). Genes: thrA (HG543_17530, A0A848LDX2), thrA (HG543_51945, A0A848M0N6)
  L-aspartate + ATP = 4-phospho-L-aspartate + ADP [RHEA:23776]
  L-homoserine + NAD(+) = L-aspartate 4-semialdehyde + NADH + H(+) [RHEA:15757]
  L-homoserine + NADP(+) = L-aspartate 4-semialdehyde + NADPH + H(+) [RHEA:15761]
Step 3 of 5: homoserine dehydrogenase (EC 1.1.1.3). Genes: HG543_41340 (A0A848LUH9)
  L-homoserine + NADP(+) = L-aspartate 4-semialdehyde + NADPH + H(+) [RHEA:15761]
Step 4 of 5: homoserine kinase (EC 2.7.1.39). Genes: thrB (HG543_19405, A0A848LI12)
  L-homoserine + ATP = O-phospho-L-homoserine + ADP + H(+) [RHEA:13985]
Step 5 of 5: threonine synthase (EC 4.2.3.1). Genes: HG543_41190 (A0A848LUF0)
  O-phospho-L-homoserine + H2O = L-threonine + phosphate [RHEA:10840]

Not placed at a step:
Other members. Genes: asd (HG543_42170, A0A848LVE7)
